# Serotonergic synapse - Puma concolor (puma)
KEGG pathway pcoo04726
Organism: Puma concolor (puma) (Eukaryotes > Animals > Mammals > Carnivora)
Genes are placed on KEGG's reference pathway by orthology. The organism may not use every step.
Class: Organismal Systems > Nervous system

Serotonin (5-Hydroxytryptamine, 5-HT) is a monoamine neurotransmitter that plays important roles in physiological functions such as learning and memory, emotion, sleep, pain, motor function and endocrine secretion, as well as in pathological states including abnormal mood and cognition. Once released from presynaptic axonal terminals, 5-HT binds to receptors, which have been divided into 7 subfamilies on the basis of conserved structures and signaling mechanisms. These families include the ionotropic 5-HT3 receptors and G-protein-coupled 5-HT receptors, the 5-HT1 (Gi /Go -coupled), 5-HT2(Gq-coupled), 5-HT4/6/7 (Gs-coupled) and 5-HT5 receptors. Presynaptically localized 5-HT1B receptors are thought to be the autoreceptors that suppress excess 5-HT release. 5-HT's actions are terminated by transporter- mediated reuptake into neurons, leading to catabolism by monoamine oxidase.

Interactions and regulation (reference wiring, genes placed by orthology)
Key: -> activation, -| inhibition, => induced expression, =| repressed expression, --- binding, -+- dissociation, ..> indirect effect, -/- lost interaction, ... state change.
Calcium cation -> TRPC1
Serotonin -> HTR2A/HTR2C/HTR2B
HTR2A/HTR2C/HTR2B -> 112868673 [GNAQ]
112868673 [GNAQ] -> PLCB3 group (PLCB3, PLCB2, PLCB4, PLCB1)
PLCB3 group -> D-myo-Inositol 1,4,5-trisphosphate
D-myo-Inositol 1,4,5-trisphosphate -> ITPR1/ITPR2/ITPR3
Serotonin -> 112849564 [HTR3]; HTR4/HTR6/HTR7; HTR1F group (HTR1F, HTR1A, HTR1B, HTR1E, HTR1D); HTR5A
HTR2A/HTR2C/HTR2B -> CACNA1C group (CACNA1C, CACNA1D, CACNA1F, CACNA1S)
112868673 [GNAQ] -> PLA2G4B group (PLA2G4B, PLA2G4F, PLA2G4D, PLA2G4E, PLA2G4A)
HTR5A -> GNAI2 group (GNAI2, GNAI1, GNAI3, GNAO1, GNB1, GNB2, GNB3, GNB4, GNB5, GNG2, GNG3, GNG4, GNG5, GNG7, GNG10, GNG11, GNG12, GNG14, GNGT1, GNGT2)
GNAI2 group -> PLCB3 group; KCNJ3/KCNJ6/KCNJ5
GNAI2 group -| CACNA1A/CACNA1B; ADCY5
HTR1F group -> GNAI2 group
HTR4/HTR6/HTR7 -> GNAS/112869430 [GNAS]
GNAS/112869430 [GNAS] -> ADCY5
Diacylglycerol -> PRKCA/PRKCB/PRKCG
Calcium cation -> PRKCA/PRKCB/PRKCG
PTGS1/PTGS2 -| ADCY5 (indirect effect)
PRKCA/PRKCB/PRKCG -| CASP3
Calcium cation -> KRAS/NRAS; DUSP1 (indirect effect)
DUSP1 -| MAPK3/MAPK1 (dephosphorylation)
MAPK3/MAPK1 -> PRKCA/PRKCB/PRKCG
KRAS/NRAS -> ARAF/BRAF/RAF1
ARAF/BRAF/RAF1 -> MAP2K1
MAP2K1 -> MAPK3/MAPK1 (phosphorylation)
RAPGEF3 -> 3',5'-Cyclic AMP
3',5'-Cyclic AMP -> PRKACA/PRKACB

Genes
MAOA (112871436): amine oxidase [flavin-containing] A [K00274; EC 1.4.3.4]
112871511: amine oxidase [flavin-containing] B [K00274; EC 1.4.3.4]
112856976: arachidonate 12-lipoxygenase [K00458; EC 1.13.11.31]
ALOX5 (112854352): arachidonate 5-lipoxygenase [K00461; EC 1.13.11.34]
TPH2 (112863248): tryptophan 5-monooxygenase [K00502; EC 1.14.16.4]
TPH1 (112865183): tryptophan 5-monooxygenase [K00502; EC 1.14.16.4]
PTGS1 (112872212): prostaglandin-endoperoxide synthase 1 [K00509; EC 1.14.99.1]
DDC (112859582): aromatic-L-amino-acid decarboxylase [K01593; EC 4.1.1.28, 4.1.1.105]
CASP3 (112870035): caspase-3 isoform X1 [K02187; EC 3.4.22.56]
PRKCA (112864470): LOW QUALITY PROTEIN: protein kinase C alpha type [K02677; EC 2.7.11.13]
HTR1F (112849719): 5-hydroxytryptamine receptor 1F [K04153]
HTR1A (112861244): 5-hydroxytryptamine receptor 1A [K04153]
HTR1B (112862464): 5-hydroxytryptamine receptor 1B [K04153]
HTR1E (112862553): 5-hydroxytryptamine receptor 1E [K04153]
HTR1D (112872081): 5-hydroxytryptamine receptor 1D [K04153]
HTR2A (112861157): 5-hydroxytryptamine receptor 2A [K04157]
HTR2C (112870890): 5-hydroxytryptamine receptor 2C [K04157]
HTR2B (112872150): 5-hydroxytryptamine receptor 2B [K04157]
HTR4 (112860481): 5-hydroxytryptamine receptor 4 [K04160]
HTR5A (112866984): 5-hydroxytryptamine receptor 5A [K04161]
HTR6 (112848675): 5-hydroxytryptamine receptor 6 [K04162]
HTR7 (112854627): 5-hydroxytryptamine receptor 7 [K04163]
CACNA1A (112852304): LOW QUALITY PROTEIN: voltage-dependent P/Q-type calcium channel subunit alpha-1A [K04344]
PRKACA (112852313): cAMP-dependent protein kinase catalytic subunit alpha [K04345; EC 2.7.11.11]
PRKACB (112871920): cAMP-dependent protein kinase catalytic subunit beta isoform X1 [K04345; EC 2.7.11.11]
GNG12 (112848961): guanine nucleotide-binding protein G(I)/G(S)/G(O) subunit gamma-12 [K04347]
GNG14 (112852984): putative guanine nucleotide-binding protein G(I)/G(S)/G(O) subunit gamma-14 [K04347]
BRAF (112866443): serine/threonine-protein kinase B-raf [K04365; EC 2.7.11.1]
RAF1 (112859466): RAF proto-oncogene serine/threonine-protein kinase isoform X1 [K04366; EC 2.7.11.1]
MAP2K1 (112855545): dual specificity mitogen-activated protein kinase kinase 1 [K04368; EC 2.7.12.2]
MAPK3 (112856394): mitogen-activated protein kinase 3 [K04371; EC 2.7.11.24]
MAPK1 (112870302): mitogen-activated protein kinase 1 [K04371; EC 2.7.11.24]
APP (112849787): amyloid-beta A4 protein [K04520]
GNAO1 (112857493): guanine nucleotide-binding protein G(o) subunit alpha [K04534]
GNB1 (112848368): guanine nucleotide-binding protein G(I)/G(S)/G(T) subunit beta-1 [K04536]
GNB2 (112859921): guanine nucleotide-binding protein G(I)/G(S)/G(T) subunit beta-2 [K04537]
GNB4 (112849315): guanine nucleotide-binding protein subunit beta-4 isoform X1 [K04538]
GNB5 (112854988): guanine nucleotide-binding protein subunit beta-5 [K04539]
GNG3 (112852144): guanine nucleotide-binding protein G(I)/G(S)/G(O) subunit gamma-3 [K04540]
GNG4 (112851564): guanine nucleotide-binding protein G(I)/G(S)/G(O) subunit gamma-4 [K04541]
GNG5 (112848743): guanine nucleotide-binding protein G(I)/G(S)/G(O) subunit gamma-5 [K04542]
GNG7 (112852664): guanine nucleotide-binding protein G(I)/G(S)/G(O) subunit gamma-7 [K04543]
GNG10 (112869453): LOW QUALITY PROTEIN: guanine nucleotide-binding protein G(I)/G(S)/G(O) subunit gamma-10 [K04545]
GNG11 (112866879): guanine nucleotide-binding protein G(I)/G(S)/G(O) subunit gamma-11 [K04546]
GNGT1 (112866333): guanine nucleotide-binding protein G(T) subunit gamma-T1-like [K04548]
GNGT2 (112854055): guanine nucleotide-binding protein G(I)/G(S)/G(O) subunit gamma-T2 [K04549]
GNAI2 (112852602): guanine nucleotide-binding protein G(i) subunit alpha-2 [K04630]
GNAI1 (112866857): guanine nucleotide-binding protein G(i) subunit alpha-1 [K04630]
GNAI3 (112872095): guanine nucleotide-binding protein G(k) subunit alpha [K04630]
GNAS (112869078): guanine nucleotide-binding protein G(s) subunit alpha-like [K04632]
112869430: neuroendocrine secretory protein 55 [K04632]
112868673: guanine nucleotide-binding protein G(q) subunit alpha isoform X1 [K04634]
112849564: 5-hydroxytryptamine receptor 3C-like [K04819]
CACNA1B (112860864): voltage-dependent N-type calcium channel subunit alpha-1B [K04849]
CACNA1C (112867221): voltage-dependent L-type calcium channel subunit alpha-1C [K04850]
CACNA1D (112852481): voltage-dependent L-type calcium channel subunit alpha-1D [K04851]
CACNA1F (112871144): voltage-dependent L-type calcium channel subunit alpha-1F isoform X1 [K04853]
CACNA1S (112857700): LOW QUALITY PROTEIN: voltage-dependent L-type calcium channel subunit alpha-1S [K04857]
KCND2 (112866602): potassium voltage-gated channel Shal-related subfamily D member 2 [K04892]
KCNN2 (112860966): potassium intermediate/small conductance calcium-activated channel subfamily N member 2 [K04943]
ITPR1 (112858201): inositol 1,4,5-trisphosphate receptor type 1 isoform X1 [K04958]
ITPR2 (112867360): inositol 1,4,5-trisphosphate receptor type 2 [K04959]
ITPR3 (112862849): inositol 1,4,5-trisphosphate receptor type 3 [K04960]
TRPC1 (112849358): short transient receptor potential channel 1 isoform X1 [K04964]
KCNJ3 (112865957): G protein-activated inward rectifier potassium channel 1 [K04997]
KCNJ5 (112865404): G protein-activated inward rectifier potassium channel 4 [K04999]
KCNJ6 (112849482): G protein-activated inward rectifier potassium channel 2 [K05000]
SLC6A4 (112852834): solute carrier family 6 (neurotransmitter transporter, serotonin) member 4 [K05037]
GABRB3 (112855888): gamma-aminobutyric acid receptor subunit beta-3 isoform X1 [K05181]
GABRB1 (112858237): gamma-aminobutyric acid receptor subunit beta-1 isoform X1 [K05181]
GABRB2 (112861469): gamma-aminobutyric acid receptor subunit beta-2 isoform X1 [K05181]
PLCB3 (112851908): LOW QUALITY PROTEIN: 1-phosphatidylinositol 4,5-bisphosphate phosphodiesterase beta-3 [K05858; EC 3.1.4.11]
PLCB2 (112855622): 1-phosphatidylinositol 4,5-bisphosphate phosphodiesterase beta-2 [K05858; EC 3.1.4.11]
PLCB4 (112869362): 1-phosphatidylinositol 4,5-bisphosphate phosphodiesterase beta-4 [K05858; EC 3.1.4.11]
PLCB1 (112869587): 1-phosphatidylinositol 4,5-bisphosphate phosphodiesterase beta-1 [K05858; EC 3.1.4.11]
CYP2J2 (112871803): cytochrome P450 family 2 subfamily J [K07418; EC 1.14.14.1, 1.14.14.73, 1.14.14.74, 1.14.14.75]
112872103: cytochrome P450 family 4 subfamily X [K07428; EC 1.14.14.1]
GNB3 (112867306): guanine nucleotide-binding protein G(I)/G(S)/G(T) subunit beta-3 [K07825]
GNG2 (112856354): guanine nucleotide-binding protein G(I)/G(S)/G(O) subunit gamma-2 [K07826]
KRAS (112868012): GTPase KRas isoform X1 [K07827]
NRAS (112848478): GTPase NRas [K07828]
RAPGEF3 (112867519): Rap guanine nucleotide exchange factor 3 [K08014]
ALOX12B (112857008): arachidonate 12-lipoxygenase (R-type) [K08021; EC 1.13.11.-]
ADCY5 (112849881): adenylate cyclase type 5 [K08045; EC 4.6.1.1]
SLC18A2 (112854777): MFS transporter, DHA1 family, solute carrier family 18 (vesicular amine transporter), member A1/2 [K08155]
SLC18A1 (112869972): MFS transporter, DHA1 family, solute carrier family 18 (vesicular amine transporter), member A1/2 [K08155]
ARAF (112870575): serine/threonine-protein kinase A-Raf [K08845; EC 2.7.11.1]
PTGS2 (112857635): prostaglandin-endoperoxide synthase 2 [K11987; EC 1.14.99.1]
PLA2G4B (112855015): cytosolic phospholipase A2 beta [K16342; EC 3.1.1.4]
PLA2G4F (112855609): cytosolic phospholipase A2 zeta [K16342; EC 3.1.1.4]
PLA2G4D (112856065): cytosolic phospholipase A2 delta [K16342; EC 3.1.1.4]
PLA2G4E (112856246): cytosolic phospholipase A2 epsilon [K16342; EC 3.1.1.4]
PLA2G4A (112857937): cytosolic phospholipase A2 [K16342; EC 3.1.1.4]
PRKCB (112853117): protein kinase C beta type [K19662; EC 2.7.11.13]
PRKCG (112850908): protein kinase C gamma type [K19663; EC 2.7.11.13]
DUSP1 (112861350): dual specificity protein phosphatase 1 [K21278; EC 3.1.3.16, 3.1.3.48]
